MapMan bin: Cell wall organisation > cell wall proteins > hydroxyproline-rich glycoprotein activities > extensin activities
Species: Punica granatum
Database: MapMan bin assignment (PLAZA 5.0)
Identifier: 21.4.1.3
Parent bin: Cell wall organisation > cell wall proteins > hydroxyproline-rich glycoprotein activities
Child terms with annotated genes: Cell wall organisation > cell wall proteins > hydroxyproline-rich glycoprotein activities > extensin activities > LRR-domain extensin (7); Cell wall organisation > cell wall proteins > hydroxyproline-rich glycoprotein activities > extensin activities > extensin glycosylation (4)

Cell wall organisation > cell wall proteins > hydroxyproline-rich glycoprotein activities > extensin activities > LRR-domain extensin (7):
- PGR142G2671
- PGR142G4156
- PGR142G3229
- PGR042G0643
- PGR004G0101
- PGR142G2051
- PGR083G2816

Cell wall organisation > cell wall proteins > hydroxyproline-rich glycoprotein activities > extensin activities > extensin glycosylation (4):
PGR083G2270, PGR083G0320, PGR042G1333, PGR083G2241
